IMP biosynthesis via de novo pathway in Thiocapsa roseopersicina

Class: Purine metabolism. Proteins placed by automatic annotation (unreviewed entries).

Sub-pathway: IMP from 5-formamido-1-(5-phospho-D-ribosyl)imidazole-4-carboxamide
Step 1 of 1: IMP cyclohydrolase (EC 3.5.4.10); phosphoribosylaminoimidazolecarboxamide formyltransferase (EC 2.1.2.3). Genes: purH (SAMN05421783_105192, A0A1H2UNC1)
  IMP + H2O = 5-formamido-1-(5-phospho-D-ribosyl)imidazole-4-carboxamide [RHEA:18445]
  (6R)-10-formyltetrahydrofolate + 5-amino-1-(5-phospho-beta-D-ribosyl)imidazole-4-carboxamide = 5-formamido-1-(5-phospho-D-ribosyl)imidazole-4-carboxamide + (6S)-5,6,7,8-tetrahydrofolate [RHEA:22192]

Sub-pathway: N(1)-(5-phospho-D-ribosyl)glycinamide from 5-phospho-alpha-D-ribose 1-diphosphate
Step 1 of 2: amidophosphoribosyltransferase (EC 2.4.2.14). Genes: purF (SAMN05421783_104167, A0A1H2TTW4)
  5-phospho-beta-D-ribosylamine + L-glutamate + diphosphate = 5-phospho-alpha-D-ribose 1-diphosphate + L-glutamine + H2O [RHEA:14905]
Step 2 of 2: phosphoribosylamine--glycine ligase (EC 6.3.4.13). Genes: purD (SAMN05421783_105190, A0A1H2UPR1)
  5-phospho-beta-D-ribosylamine + glycine + ATP = N(1)-(5-phospho-beta-D-ribosyl)glycinamide + ADP + phosphate + H(+) [RHEA:17453]

Sub-pathway: N(2)-formyl-N(1)-(5-phospho-D-ribosyl)glycinamide from N(1)-(5-phospho-D-ribosyl)glycinamide (10-formyl THF route)
Step 1 of 1: phosphoribosylglycinamide formyltransferase 1 (EC 2.1.2.2). Genes: purN (SAMN05421783_10730, A0A1H2VJE9)
  N(1)-(5-phospho-beta-D-ribosyl)glycinamide + (6R)-10-formyltetrahydrofolate = N(2)-formyl-N(1)-(5-phospho-beta-D-ribosyl)glycinamide + (6S)-5,6,7,8-tetrahydrofolate + H(+) [RHEA:15053]

Sub-pathway: N(2)-formyl-N(1)-(5-phospho-D-ribosyl)glycinamide from N(1)-(5-phospho-D-ribosyl)glycinamide (formate route)
Step 1 of 1: phosphoribosylglycinamide formyltransferase 2 (EC 6.3.1.21). Genes: purT (SAMN05421783_12275, A0A1H3B395)
  N(1)-(5-phospho-beta-D-ribosyl)glycinamide + formate + ATP = N(2)-formyl-N(1)-(5-phospho-beta-D-ribosyl)glycinamide + ADP + phosphate + H(+) [RHEA:24829]

Sub-pathway: 5-amino-1-(5-phospho-D-ribosyl)imidazole from N(2)-formyl-N(1)-(5-phospho-D-ribosyl)glycinamide
Step 1 of 2: phosphoribosylformylglycinamidine synthase (EC 6.3.5.3). Genes: purL (SAMN05421783_11269, A0A1H2Y887)
  N(2)-formyl-N(1)-(5-phospho-beta-D-ribosyl)glycinamide + L-glutamine + ATP + H2O = 2-formamido-N(1)-(5-O-phospho-beta-D-ribosyl)acetamidine + L-glutamate + ADP + phosphate + H(+) [RHEA:17129]
Step 2 of 2: phosphoribosylformylglycinamidine cyclo-ligase (EC 6.3.3.1). Genes: purM (SAMN05421783_10729, A0A1H2VI01)
  2-formamido-N(1)-(5-O-phospho-beta-D-ribosyl)acetamidine + ATP = 5-amino-1-(5-phospho-beta-D-ribosyl)imidazole + ADP + phosphate + H(+) [RHEA:23032]

Sub-pathway: 5-amino-1-(5-phospho-D-ribosyl)imidazole-4-carboxylate from 5-amino-1-(5-phospho-D-ribosyl)imidazole (N5-CAIR route)
Step 1 of 2: 5-(carboxyamino)imidazole ribonucleotide synthase (EC 6.3.4.18). Genes: purK (SAMN05421783_106135, A0A1H2V4U8)
  5-amino-1-(5-phospho-beta-D-ribosyl)imidazole + hydrogencarbonate + ATP = 5-carboxyamino-1-(5-phospho-D-ribosyl)imidazole + ADP + phosphate + 2 H(+) [RHEA:19317]
Step 2 of 2: 5-(carboxyamino)imidazole ribonucleotide mutase (EC 5.4.99.18). Genes: purE (SAMN05421783_106134, A0A1H2V509)
  5-carboxyamino-1-(5-phospho-D-ribosyl)imidazole + H(+) = 5-amino-1-(5-phospho-D-ribosyl)imidazole-4-carboxylate [RHEA:13193]

Sub-pathway: 5-amino-1-(5-phospho-D-ribosyl)imidazole-4-carboxamide from 5-amino-1-(5-phospho-D-ribosyl)imidazole-4-carboxylate
Step 1 of 2: phosphoribosylaminoimidazolesuccinocarboxamide synthase (EC 6.3.2.6). Genes: purC (SAMN05421783_101164, A0A1H2Q840)
  5-amino-1-(5-phospho-D-ribosyl)imidazole-4-carboxylate + L-aspartate + ATP = (2S)-2-[5-amino-1-(5-phospho-beta-D-ribosyl)imidazole-4-carboxamido]succinate + ADP + phosphate + 2 H(+) [RHEA:22628]
Step 2 of 2: adenylosuccinate lyase (EC 4.3.2.2). Genes: SAMN05421783_10862 (A0A1H2W6E7)
  (2S)-2-[5-amino-1-(5-phospho-beta-D-ribosyl)imidazole-4-carboxamido]succinate = 5-amino-1-(5-phospho-beta-D-ribosyl)imidazole-4-carboxamide + fumarate [RHEA:23920]
  N(6)-(1,2-dicarboxyethyl)-AMP = fumarate + AMP [RHEA:16853]
